LPS lipid A biosynthesis in Aneurinibacillus aneurinilyticus ATCC 12856

Class: Bacterial outer membrane biogenesis. Proteins placed by automatic annotation (unreviewed entries).

Member: glucosamine-1-phosphate N-acetyltransferase (EC 2.3.1.157); UDP-N-acetylglucosamine diphosphorylase (EC 2.7.7.23). Genes: glmU (HMPREF0083_03159, U1Y9H0)
  alpha-D-glucosamine 1-phosphate + acetyl-CoA = N-acetyl-alpha-D-glucosamine 1-phosphate + CoA + H(+) [RHEA:13725]
  N-acetyl-alpha-D-glucosamine 1-phosphate + UTP + H(+) = UDP-N-acetyl-alpha-D-glucosamine + diphosphate [RHEA:13509]
